# Apoptosis - fly - Capra hircus (goat)
KEGG pathway chx04214
Organism: Capra hircus (goat) (Eukaryotes > Animals > Mammals > Artiodactyla)
Genes are placed on KEGG's reference pathway by orthology. The organism may not use every step.
Class: Cellular Processes > Cell growth and death

Apoptosis, or programmed cell death, is a critical factor in homeostasis in all multicellular organisms, playing a crucial role in removing excess unwanted cells without stimulation of an immune response. Caspases are the central components of the apoptotic response. In Drosophila, Dark promotes activation of the initiator caspase Dronc. Drosophila inhibitor of apoptosis protein 1 (DIAP1) inhibits Dronc and the effector caspases Drice and Dcp-1. RHG family proteins such as Rpr, Hid, Grim, Sickle, and Jafrac-2 promote cell death, in part by disrupting DIAP1's ability to inhibit caspase activity. Proapoptotic proteins such as caspases and RHG proteins are regulated through multiple pathways. The Drosophila steroid hormone ecdysone mediates cell death by controling the up-regulation of a number of proapoptotic genes. Cytotoxic stress such as DNA damage can activate P53, which in turn induces the expression of RHG genes. Eiger can initiate cell death through an IAP-sensitive cell death pathway via JNK signaling. Hid, a member of the RHG family, is negatively regulated by the epidermal growth factor (EGF) receptor-dependent survival signaling and positively regulated by the tumor suppressors Hippo, Salvador, and Warts.

Interactions and regulation (reference wiring, genes placed by orthology):
  Key: -> activation, -| inhibition, => induced expression, =| repressed expression, --- binding, -+- dissociation, ..> indirect effect, -/- lost interaction, ... state change.
  ELF1/ELF4/ELF2 => CASP7
  PRDX2/PRDX4 -| XIAP
  XIAP -| CASP7; TRAF4
  CASP7 -| BTF3/BTF3L4; LMNB2/LMNB1; EIF5; PARP1
  TRAF4 -> MAP3K5
  MAP3K5 -> MAPK8/MAPK9/MAPK10 (indirect effect)
  MAPK8/MAPK9/MAPK10 -> JUN (phosphorylation)
  JUN => DUSP10
  DUSP10 -| MAPK8/MAPK9/MAPK10
  EIF2AK3 -> ATF4
  ATF4 -| XIAP (repression)
  HTRA2 -| XIAP
  CASP8 -> CASP7
  EGFR -> KRAS
  KRAS -> BRAF
  BRAF -> MAPK1/MAPK3
  the complex of STK3 + SAV1 + LATS2/LATS1 -| XIAP (repression)
  ATM -> TP63
  ATR -> TP63
  TRAF6 -> the complex of TAB2 + MAP3K7
  MAP3K7 -> MAP2K7 (phosphorylation)
  MAP2K7 -> MAPK8/MAPK9/MAPK10 (phosphorylation)

Genes:
  BTF3 (102172937): nascent polypeptide-associated complex subunit beta [K01527]
  BTF3L4 (102188372): nascent polypeptide-associated complex subunit beta [K01527]
  APAF1 (102188830): apoptotic protease-activating factor 1 [K02084]
  BOK (108633812): Bcl-2-related ovarian killer protein [K02561]
  TRAF6 (102172830): TNF receptor-associated factor 6 isoform X1 [K03175; EC 2.3.2.27]
  EIF5 (102172210): translation initiation factor 5 [K03262]
  PRDX2 (102170687): peroxiredoxin-2 [K03386; EC 1.11.1.24]
  PRDX4 (102189846): peroxiredoxin-4 isoform X1 [K03386; EC 1.11.1.24]
  EGFR (102172767): epidermal growth factor receptor [K04361; EC 2.7.10.1]
  BRAF (102174360): serine/threonine-protein kinase B-raf isoform X1 [K04365; EC 2.7.11.1]
  MAPK1 (102186040): mitogen-activated protein kinase 1 [K04371; EC 2.7.11.24]
  MAPK3 (102188824): mitogen-activated protein kinase 3 [K04371; EC 2.7.11.24]
  ATF4 (102185072): cyclic AMP-dependent transcription factor ATF-4 [K04374]
  CASP7 (100861343): caspase-7 [K04397; EC 3.4.22.60]
  CASP8 (102169919): caspase-8 isoform X1 [K04398; EC 3.4.22.61]
  TAB2 (102187405): TGF-beta-activated kinase 1 and MAP3K7-binding protein 2 [K04404]
  STK3 (102191439): serine/threonine kinase 3 [K04412]
  MAP3K5 (102172156): mitogen-activated protein kinase kinase kinase 5 [K04426; EC 2.7.11.25]
  MAP3K7 (102172719): mitogen-activated protein kinase kinase kinase 7 isoform X2 [K04427; EC 2.7.11.25]
  MAP2K7 (102173178): dual specificity mitogen-activated protein kinase kinase 7 isoform X1 [K04431; EC 2.7.12.2]
  MAPK8 (100861087): mitogen-activated protein kinase 8 isoform X1 [K04440; EC 2.7.11.24]
  MAPK9 (102170408): mitogen-activated protein kinase 9 isoform X1 [K04440; EC 2.7.11.24]
  MAPK10 (102182774): mitogen-activated protein kinase 10 isoform X1 [K04440; EC 2.7.11.24]
  JUN (102185423): transcription factor AP-1 [K04448]
  XIAP (102170035): E3 ubiquitin-protein ligase XIAP [K04725; EC 2.3.2.27]
  AIFM1 (102176309): apoptosis-inducing factor 1, mitochondrial isoform X1 [K04727; EC 1.-.-.-]
  ATM (102190803): serine-protein kinase ATM isoform X1 [K04728; EC 2.7.11.1]
  TSPO2 (102172774): LOW QUALITY PROTEIN: translocator protein 2 [K05770]
  TSPO (102191504): translocator protein isoform X1 [K05770]
  MFN2 (102181325): mitofusin-2 [K06030; EC 3.6.5.-]
  ATR (102178489): serine/threonine-protein kinase ATR [K06640; EC 2.7.11.1]
  LMNB2 (102178443): lamin-B2 [K07611]
  LMNB1 (102186582): lamin-B1 [K07611]
  KRAS (102172519): GTPase KRas isoform X1 [K07827]
  RHOT1 (102179131): mitochondrial Rho GTPase 1 isoform X1 [K07870; EC 3.6.5.-]
  HTRA2 (102181963): serine protease HTRA2, mitochondrial [K08669; EC 3.4.21.108]
  102173997: cytochrome c [K08738]
  106501717: cytochrome c [K08738]
  LATS2 (102170156): serine/threonine-protein kinase LATS2 [K08791; EC 2.7.11.1]
  LATS1 (102188502): serine/threonine-protein kinase LATS1 isoform X1 [K08791; EC 2.7.11.1]
  EIF2AK3 (102185575): eukaryotic translation initiation factor 2-alpha kinase 3 [K08860; EC 2.7.11.1]
  ELF1 (102170795): ETS-related transcription factor Elf-1 isoform X1 [K09428]
  ELF4 (102175752): ETS-related transcription factor Elf-4 [K09428]
  ELF2 (102186891): ETS-related transcription factor Elf-2 isoform X1 [K09428]
  TRAF4 (102169328): TNF receptor-associated factor 4 [K09848]
  TP63 (102190550): tumor protein 63 isoform X1 [K10149]
  BIRC6 (102189592): baculoviral IAP repeat-containing protein 6 isoform X1 [K10586; EC 2.3.2.23]
  SAV1 (102185923): scaffold protein salvador [K16686]
  DNM1L (102180018): dynamin-1-like protein isoform X1 [K17065; EC 3.6.5.5]
  DUSP10 (102179404): dual specificity protein phosphatase 10 [K20216; EC 3.1.3.16, 3.1.3.48]
  PARP1 (102190248): poly [ADP-ribose] polymerase 1 [K24070; EC 2.4.2.30]
